PpGpp biosynthesis in Pseudomonas syringae pv. coryli

Class: Purine metabolism. Proteins placed by automatic annotation (unreviewed entries).

Sub-pathway: ppGpp from GDP
Step 1 of 1: guanosine-3',5'-bis(diphosphate) 3'-diphosphatase (EC 3.1.7.2). Genes: ALO75_03260 (A0A0P9MWM3)
  guanosine 3',5'-bis(diphosphate) + H2O = GDP + diphosphate + H(+) [RHEA:14253]
